7,8-dihydroneopterin triphosphate biosynthesis in Gasterosteus aculeatus aculeatus

Class: Cofactor biosynthesis. Proteins placed by automatic annotation (unreviewed entries).

Sub-pathway: 7,8-dihydroneopterin triphosphate from GTP
Step 1 of 1: GTP cyclohydrolase I (EC 3.5.4.16). Genes: ENSGACG00000002770.2 (G3NE71), ENSGACG00000017325.3 (G3PZ45)
  GTP + H2O = 7,8-dihydroneopterin 3'-triphosphate + formate + H(+) [RHEA:17473]
